MapMan bin: Cell cycle organisation > mitosis and meiosis > metaphase to anaphase transition > Anaphase-Promoting Complex/Cyclosome (APC/C)-dependent ubiquitination > E2 ubiquitin-conjugating protein
Species: Anthoceros agrestis
Database: MapMan bin assignment (PLAZA 5.0)
Identifier: 13.3.3.1.2
Parent bin: Cell cycle organisation > mitosis and meiosis > metaphase to anaphase transition > Anaphase-Promoting Complex/Cyclosome (APC/C)-dependent ubiquitination

Genes assigned to this bin (1):
- AagrBONN_evm.TU.Sc2ySwM_340.236
